Path2Models BMID000000140833: Sphingolipid metabolism
Organism: Populus trichocarpa
19 reactions and 25 genes.
The model assigns no subsystems; reactions are grouped by the KEGG pathway of their KEGG reaction, so a group may be only a fragment of its pathway. Arrows are two-way because the pipeline did not curate directions.

- H2O + N-acyl-4-hydroxysphinganine <-> fatty acid anion + 4-hydroxysphinganine in the intracellular. Phytoceramide amidohydrolase (EC 3.5.1.23), encoded by POPTR_576910. KEGG R06528.
- H2O + N-acyl-sphinganine <-> sphinganine + fatty acid anion in the intracellular. N-acylsphingosine amidohydrolase (EC 3.5.1.23), encoded by POPTR_568183 or POPTR_752844 or POPTR_837466 or POPTR_945155 or POPTR_576910. KEGG R06518.
- N-acylsphingosine + H2O <-> sphingosine(1+) + fatty acid anion in the intracellular. N-Acylsphingosine amidohydrolase (EC 3.5.1.23), encoded by POPTR_576910. KEGG R01493, R01494.
- H(+) + N-acylsphingosine + CoA <-> sphingosine(1+) + acyl-CoA in the intracellular. acyl-CoA:sphingosine N-acyltransferase (EC 2.3.1.24), encoded by POPTR_811133. KEGG R01496.
- H(+) + CoA + N-acyl-sphinganine <-> sphinganine + acyl-CoA in the intracellular. acyl-CoA:sphingosine N-acyltransferase (EC 2.3.1.24), encoded by POPTR_811133. KEGG R06517.
- CoA + N-acyl-4-hydroxysphinganine <-> acyl-CoA + 4-hydroxysphinganine in the intracellular. acyl-CoA: phytosphingosine N-acyltransferase (EC 2.3.1.24), encoded by POPTR_576910. KEGG R06527.
- H2O + NADP(+) + 4-hydroxysphinganine <-> H(+) + sphinganine + dioxygen + NADPH in the intracellular. Sphinganine, NADPH: oxygen oxidoreductase (4-hydroxylating) (EC 1.14.-.-, 1.14.13.169), encoded by POPTR_816189 or POPTR_831564. KEGG R06525.
- AH2 + dioxygen + N-acyl-sphinganine <-> N-acylsphingosine + 2 H2O + an oxidized electron acceptor in the intracellular. R06519 (EC 1.14.-.-), encoded by POPTR_580886. KEGG R06519.
- H(+) + ADP + ceramide phosphate <-> N-acylsphingosine + ATP in the intracellular. ATP:ceramide 1-phosphotransferase (EC 2.7.1.138), encoded by POPTR_827488. KEGG R01495.
- H2O + NADP(+) + N-acyl-4-hydroxysphinganine <-> H(+) + dioxygen + NADPH + N-acyl-sphinganine in the intracellular. Dihydroceramide, NADPH: oxygen oxidoreductase (4-hydroxylating), encoded by POPTR_816189 or POPTR_831564. KEGG R06526.
- H(+) + 3-dehydro-D-sphinganine + NADPH <-> sphinganine + NADP(+) in the intracellular. Sphinganine:NADP+ 3-oxidoreductase (EC 1.1.1.102), encoded by POPTR_770239. KEGG R02978.
- H(+) + (2S,3R)-2-azaniumyl-3-hydroxyoctadecyl phosphate + ADP <-> ATP + sphinganine in the intracellular. ATP:sphinganine 1-phosphotransferase (EC 2.7.1.91), encoded by POPTR_568293. KEGG R02976.
- H(+) + sphingosine 1-phosphate + ADP <-> sphingosine(1+) + ATP in the intracellular. ATP:sphingosine 1-phosphotransferase (EC 2.7.1.91), encoded by POPTR_568293. KEGG R01926.
- H(+) + L-serine + palmitoyl-CoA <-> CoA + CO(2) + 3-dehydro-D-sphinganine in the intracellular. Palmitoyl-CoA:L-serine C-palmitoyltransferase (decarboxylating) (EC 2.3.1.50), encoded by POPTR_733741 or POPTR_772231 or POPTR_784125 or POPTR_834365. KEGG R01281.
- H2O + lactosyl-N-acylsphingosine <-> D-galactosyl-N-acylsphingosine + D-galactopyranose in the intracellular. Digalactosylceramide galactohydrolase (EC 3.2.1.22), encoded by POPTR_228333 or POPTR_249183 or POPTR_566552 or POPTR_786149 or POPTR_800398. KEGG R04019, R06094.
- H2O + lactosyl-N-acylsphingosine <-> beta-D-glucosyl-(1<->1)-ceramide + D-galactopyranose in the intracellular. R06099 (EC 3.2.1.23), encoded by POPTR_750656 or POPTR_830990 or POPTR_919635. KEGG R03355, R06099.
- H(+) + UDP + lactosyl-N-acylsphingosine <-> beta-D-glucosyl-(1<->1)-ceramide + UDP-alpha-D-galactose in the intracellular. UDP-galactose:beta-D-glucosyl-(1<->1)-ceramide beta-1,4-galactosyltransferase (EC 2.4.1.274, 2.4.1.275), encoded by POPTR_750656 or POPTR_830990 or POPTR_919635. KEGG R03354, R06276.
- (2S,3R)-2-azaniumyl-3-hydroxyoctadecyl phosphate <-> phosphoethanolamine + hexadecanal in the intracellular. Sphinganine-1-phosphate pamlmitaldehyde-lyase (EC 4.1.2.27), encoded by POPTR_1074404. KEGG R02464.
- trans-hexadec-2-enal + phosphoethanolamine <-> sphingosine 1-phosphate in the intracellular. sphingosine-1-phosphate palmitaldehyde-lyase (phosphoethanolamine-forming) (EC 4.1.2.-, 4.1.2.27), encoded by POPTR_1074404. KEGG R06516.